# RNA processing > RNA 3'-end processing > mRNA polyadenylation > Cleavage and Polyadenylation Specificity Factor (CPSF) complex > component Symplekin/Pta1

Organism: Cardamine hirsuta
Source: MapMan bin assignment (PLAZA 5.0)

Genes assigned to this bin (3):
- CARHR134210
- CARHR211780
- CARHR027140

Identifier: 16.3.1.2.9
Parent bin: RNA processing > RNA 3'-end processing > mRNA polyadenylation > Cleavage and Polyadenylation Specificity Factor (CPSF) complex
